A KEGG organism pathway
Organism: Chanodichthys erythropterus (predatory carp) (Eukaryotes > Animals > Fishes > Cypriniformes)
Derived from the reference map by orthology, which does not show that the pathway is active here.

Reactions:
Riboflavin => FMN. ATP + Riboflavin <=> ADP + FMN (R00549, EC 2.7.1.26). Catalysed by riboflavin kinase: rfk (137026589).
FMN => FAD. ATP + FMN <=> Diphosphate + FAD (R00161, EC 2.7.7.2). Catalysed by FAD synthetase: flad1 (137035851).
FMN => Riboflavin. FMN + H2O <=> Riboflavin + Orthophosphate (R00548, EC 3.1.3.2). Catalysed by tartrate-resistant acid phosphatase type 5: acp5a (137011413), acp5b (137013923); low molecular weight phosphotyrosine protein phosphatase: acp1 (137009050); lysosomal acid phosphatase: 137007421, acp2 (137031307).
Riboflavin => Reduced riboflavin. Reduced riboflavin + NADP+ <=> Riboflavin + NADPH + H+ (R05707, EC 1.5.1.30). Catalysed by biliverdin reductase / flavin reductase: blvrb (137022554).
FAD => FMN. FAD + H2O <=> AMP + FMN (R00160, EC 3.6.1.9). Catalysed by ectonucleotide pyrophosphatase/phosphodiesterase family member 1/3: enpp1 (137019297), 137037423.
FAD => FADH2. FAD + NADPH + H+ <=> FADH2 + NADP+ (R09520, EC 1.5.1.30). Catalysed by biliverdin reductase / flavin reductase: blvrb.

Name of this pathway: Riboflavin metabolism - Chanodichthys erythropterus (predatory carp)
KEGG pathway cery00740
Class: Metabolism > Metabolism of cofactors and vitamins
